IMP biosynthesis via de novo pathway in Bacteroides oleiciplenus YIT 12058

Class: Purine metabolism. Proteins placed by automatic annotation (unreviewed entries).

Sub-pathway: IMP from 5-formamido-1-(5-phospho-D-ribosyl)imidazole-4-carboxamide
Step 1 of 1: IMP cyclohydrolase (EC 3.5.4.10); phosphoribosylaminoimidazolecarboxamide formyltransferase (EC 2.1.2.3). Genes: purH (HMPREF9447_04540, K9EBG4)
  IMP + H2O = 5-formamido-1-(5-phospho-D-ribosyl)imidazole-4-carboxamide [RHEA:18445]
  (6R)-10-formyltetrahydrofolate + 5-amino-1-(5-phospho-beta-D-ribosyl)imidazole-4-carboxamide = 5-formamido-1-(5-phospho-D-ribosyl)imidazole-4-carboxamide + (6S)-5,6,7,8-tetrahydrofolate [RHEA:22192]

Sub-pathway: N(1)-(5-phospho-D-ribosyl)glycinamide from 5-phospho-alpha-D-ribose 1-diphosphate
Step 1 of 2: amidophosphoribosyltransferase (EC 2.4.2.14). Genes: HMPREF9447_01393 (K9E3D0)
  5-phospho-beta-D-ribosylamine + L-glutamate + diphosphate = 5-phospho-alpha-D-ribose 1-diphosphate + L-glutamine + H2O [RHEA:14905]
Step 2 of 2: phosphoribosylamine--glycine ligase (EC 6.3.4.13). Genes: purD (HMPREF9447_02556, K9E367)
  5-phospho-beta-D-ribosylamine + glycine + ATP = N(1)-(5-phospho-beta-D-ribosyl)glycinamide + ADP + phosphate + H(+) [RHEA:17453]

Sub-pathway: N(2)-formyl-N(1)-(5-phospho-D-ribosyl)glycinamide from N(1)-(5-phospho-D-ribosyl)glycinamide (10-formyl THF route)
Step 1 of 1: phosphoribosylglycinamide formyltransferase 1 (EC 2.1.2.2). Genes: purN (HMPREF9447_02170, K9EIF9)
  N(1)-(5-phospho-beta-D-ribosyl)glycinamide + (6R)-10-formyltetrahydrofolate = N(2)-formyl-N(1)-(5-phospho-beta-D-ribosyl)glycinamide + (6S)-5,6,7,8-tetrahydrofolate + H(+) [RHEA:15053]

Sub-pathway: N(2)-formyl-N(1)-(5-phospho-D-ribosyl)glycinamide from N(1)-(5-phospho-D-ribosyl)glycinamide (formate route)
Step 1 of 1: phosphoribosylglycinamide formyltransferase 2 (EC 6.3.1.21). Genes: purT (HMPREF9447_00388, K9EA69)
  N(1)-(5-phospho-beta-D-ribosyl)glycinamide + formate + ATP = N(2)-formyl-N(1)-(5-phospho-beta-D-ribosyl)glycinamide + ADP + phosphate + H(+) [RHEA:24829]

Sub-pathway: 5-amino-1-(5-phospho-D-ribosyl)imidazole from N(2)-formyl-N(1)-(5-phospho-D-ribosyl)glycinamide
Step 1 of 2: phosphoribosylformylglycinamidine synthase (EC 6.3.5.3). Genes: purL (HMPREF9447_05349, K9DW84)
  N(2)-formyl-N(1)-(5-phospho-beta-D-ribosyl)glycinamide + L-glutamine + ATP + H2O = 2-formamido-N(1)-(5-O-phospho-beta-D-ribosyl)acetamidine + L-glutamate + ADP + phosphate + H(+) [RHEA:17129]
Step 2 of 2: phosphoribosylformylglycinamidine cyclo-ligase (EC 6.3.3.1). Genes: HMPREF9447_04118 (K9EI31)
  2-formamido-N(1)-(5-O-phospho-beta-D-ribosyl)acetamidine + ATP = 5-amino-1-(5-phospho-beta-D-ribosyl)imidazole + ADP + phosphate + H(+) [RHEA:23032]

Sub-pathway: 5-amino-1-(5-phospho-D-ribosyl)imidazole-4-carboxylate from 5-amino-1-(5-phospho-D-ribosyl)imidazole (N5-CAIR route)
Step 2 of 2: 5-(carboxyamino)imidazole ribonucleotide mutase (EC 5.4.99.18). Genes: purE (HMPREF9447_05112, K9DT68)
  5-carboxyamino-1-(5-phospho-D-ribosyl)imidazole + H(+) = 5-amino-1-(5-phospho-D-ribosyl)imidazole-4-carboxylate [RHEA:13193]

Sub-pathway: 5-amino-1-(5-phospho-D-ribosyl)imidazole-4-carboxamide from 5-amino-1-(5-phospho-D-ribosyl)imidazole-4-carboxylate
Step 1 of 2: phosphoribosylaminoimidazolesuccinocarboxamide synthase (EC 6.3.2.6). Genes: purC (HMPREF9447_04108, K9EI19)
  5-amino-1-(5-phospho-D-ribosyl)imidazole-4-carboxylate + L-aspartate + ATP = (2S)-2-[5-amino-1-(5-phospho-beta-D-ribosyl)imidazole-4-carboxamido]succinate + ADP + phosphate + 2 H(+) [RHEA:22628]
Step 2 of 2: adenylosuccinate lyase (EC 4.3.2.2). Genes: HMPREF9447_02815 (K9ELG0)
  (2S)-2-[5-amino-1-(5-phospho-beta-D-ribosyl)imidazole-4-carboxamido]succinate = 5-amino-1-(5-phospho-beta-D-ribosyl)imidazole-4-carboxamide + fumarate [RHEA:23920]
  N(6)-(1,2-dicarboxyethyl)-AMP = fumarate + AMP [RHEA:16853]

Sub-pathway: formate from 10-formyl-5,6,7,8-tetrahydrofolate
Step 1 of 1: formyltetrahydrofolate deformylase (EC 3.5.1.10). Genes: purU (HMPREF9447_04801, K9EFX8)
  (6R)-10-formyltetrahydrofolate + H2O = (6S)-5,6,7,8-tetrahydrofolate + formate + H(+) [RHEA:19833]
